Pentose and glucuronate interconversions - Mycolicibacterium insubricum
KEGG pathway mij00040
Organism: Mycolicibacterium insubricum (Prokaryotes > Bacteria > Actinomycetota > Mycolicibacterium)
Derived from the reference map by orthology, which does not show that the pathway is active here.
Class: Metabolism > Carbohydrate metabolism

[Reactions]
- UDP-glucose <=> UDP-glucuronate. UDP-glucose + H2O + 2 NAD+ <=> UDP-glucuronate + 2 NADH + 2 H+ (R00286, EC 1.1.1.22). Catalysed by UDPglucose 6-dehydrogenase: udgA (MINS_09250).
- D-Glucose 1-phosphate => UDP-glucose. UTP + D-Glucose 1-phosphate <=> Diphosphate + UDP-glucose (R00289, EC 2.7.7.9). Catalysed by UTP--glucose-1-phosphate uridylyltransferase: galU (MINS_39690).
- D-Ribulose 5-phosphate <=> D-Xylulose 5-phosphate (R01529, EC 5.1.3.1). Catalysed by ribulose-phosphate 3-epimerase: rpe (MINS_24040).
- D-Ribulose 1-phosphate <=> Glycerone phosphate + Glycolaldehyde (R12696, EC 4.1.2.17). Catalysed by L-fuculose-phosphate aldolase: MINS_11410.
